A KEGG organism pathway
Organism: Chelativorans sp. AA-79 (Prokaryotes > Bacteria > Alphaproteobacteria > Chelativorans)
Projected from a reference pathway through KEGG orthologs, so not all of it need apply to this organism.

Genes
- rpoB (PVE73_14495): DNA-directed RNA polymerase subunit beta [K03043; EC 2.7.7.6]
- rpoC (PVE73_14490): DNA-directed RNA polymerase subunit beta' [K03046; EC 2.7.7.6]
- PVE73_13390: DNA-directed RNA polymerase subunit alpha [K03040; EC 2.7.7.6]
- PVE73_11465: DNA-directed RNA polymerase subunit omega [K03060; EC 2.7.7.6]
- rpoZ (PVE73_16365): DNA-directed RNA polymerase subunit omega [K03060; EC 2.7.7.6]

The pathway described above: RNA polymerase - Chelativorans sp. AA-79
KEGG pathway chea03020
Class: Genetic Information Processing > Transcription
